Pathway: Tryptophan metabolism - Bifidobacterium actinocoloniiforme
KEGG pathway bact00380
Organism: Bifidobacterium actinocoloniiforme (Prokaryotes > Bacteria > Actinomycetota > Bifidobacterium)
The steps and any description are KEGG's general ones. This genome's genes are matched to them by orthology.
Class: Metabolism > Amino acid metabolism

Reactions
* 3-Hydroxyanthranilate => Cinnavalininate. 2 3-Hydroxyanthranilate + 4 Oxygen <=> Cinnavalininate + 2 Superoxide + 2 Hydrogen peroxide + 2 H+ (R02670, EC 1.11.1.6). Catalysed by catalase: AB656_04840.
* 2-Oxoadipate => Glutaryl-CoA. 2-Oxoadipate + CoA + NAD+ <=> Glutaryl-CoA + CO2 + NADH + H+ (R01933, EC 1.2.1.-). Catalysed by dihydrolipoyl dehydrogenase: AB656_03295.
